Organism: Smittium culicis. Proteins placed by automatic annotation (unreviewed entries).

Other members. Genes: AYI70_g9891 (A0A1R1X973), AYI69_g4025 (A0A1R1YHD1)

Pathway: protein lipoylation via exogenous pathway (protein modification) in Smittium culicis.
